One subsystem of EMBL GEMs Corynebacterium fournierii Marseille P2948, a genome-scale metabolic model of Corynebacterium fournierii Marseille P2948: 10 reactions and 8 genes.
The model file names no subsystems; reactions are grouped by the subsystem or pathway that their identifiers have in BiGG, VMH, KEGG or MetaCyc, so a group may be only a fragment of its pathway.

1. Oxoglutarate dehydrogenase (dihydrolipoamide S-succinyltransferase), EC 2.3.1.61
   CoA + S Succinyldihydrolipoamide => Succinyl-CoA + Dihydrolipoamide  (cytosol)
   Genes: WP_085958288.1

2. Fumarase, EC 4.2.1.2
   Fumarate + H2O <=> L-Malate  (cytosol)
   Genes: WP_085957485.1

3. Malate dehydrogenase, EC 1.1.1.37
   L-Malate + NAD+ <=> H+ + NADH + Oxaloacetate  (cytosol)
   Genes: WP_085956714.1

4. Citrate synthase, EC 2.3.3.3
   Acetyl-CoA + H2O + Oxaloacetate => Citrate + CoA + H+  (cytosol)
   Genes: WP_085957345.1

5. Aconitase, EC 4.2.1.3
   Citrate <=> Isocitrate  (cytosol)
   Genes: WP_085957995.1

6. Isocitrate dehydrogenase (NADP), EC 1.1.1.42
   Isocitrate + NADP+ <=> 2-Oxoglutarate + CO2 + NADPH  (cytosol)
   Genes: WP_085957686.1

7. Ferredoxin oxidoreductase
   2-Oxoglutarate + CoA + Ferredoxin (oxidized form 4:2) => CO2 + H+ + Succinyl-CoA + Ferredoxin (reduced form 4:2)  (cytosol)

8. 2 oxoglutarate decarboxylase, EC 4.1.1.71
   2-Oxoglutarate + H+ => CO2 + Succinic semialdehyde  (cytosol)
   Genes: WP_085957549.1

9. Malate dehydrogenase (ubiquinone 8 as acceptor)
   L-Malate + Ubiquinone-8 => Oxaloacetate + Ubiquinol-8  (cytosol)
   Genes: WP_085958165.1

10. Malate dehydrogenase (menaquinone 8 as acceptor)
   L-Malate + Menaquinone 8 => Menaquinol 8 + Oxaloacetate  (cytosol)
   Genes: WP_085958165.1

Genes: WP_085957995.1, WP_085958288.1, WP_085957345.1, WP_085957485.1, WP_085957686.1, WP_085956714.1, WP_085958165.1, WP_085957549.1

Subsystem: Citric Acid Cycle